Organism: Secale cereale
Source: MapMan bin assignment (PLAZA 5.0)

Genes assigned to this bin (3):
- GWHGASIY007105
- GWHGASIY042793
- GWHGASIY010039

MapMan bin: Protein biosynthesis > ribosome biogenesis > large ribosomal subunit (LSU) > LSU processome > 60S ribosomal subunit cytoplasmic maturation > ribosome assembly factor (eIF6)
Identifier: 17.1.2.2.3.8
Parent bin: Protein biosynthesis > ribosome biogenesis > large ribosomal subunit (LSU) > LSU processome > 60S ribosomal subunit cytoplasmic maturation
